MapMan bin: Phytohormone action > cytokinin > conjugation and degradation
Species: Helianthus annuus
Database: MapMan bin assignment (PLAZA 5.0)
Identifier: 11.4.3
Parent bin: Phytohormone action > cytokinin
Child terms with annotated genes: Phytohormone action > cytokinin > conjugation and degradation > UDP-dependent glycosyl transferase (13); Phytohormone action > cytokinin > conjugation and degradation > cytokinin dehydrogenase (9)

Phytohormone action > cytokinin > conjugation and degradation > UDP-dependent glycosyl transferase (13):
- HanXRQChr01g0008691
- HanXRQChr08g0218561
- HanXRQChr10g0283391
- HanXRQChr14g0428821
- HanXRQChr13g0393311
- HanXRQChr01g0008891
- HanXRQChr10g0297911
- HanXRQChr01g0008861
- HanXRQChr01g0008701
- HanXRQChr01g0008711
- HanXRQChr10g0297901
- HanXRQChr10g0283371
- HanXRQChr13g0393321

Phytohormone action > cytokinin > conjugation and degradation > cytokinin dehydrogenase (9):
HanXRQChr01g0009111, HanXRQChr01g0020951, HanXRQChr03g0060361, HanXRQChr03g0066891, HanXRQChr04g0099131, HanXRQChr05g0151191, HanXRQChr09g0238091, HanXRQChr12g0354561, HanXRQChr13g0396091
